# Vesicle trafficking > post-Golgi trafficking > vesicle tethering > Golgin-mediated tethering > golgin (GRIP)

Organism: Schrenkiella parvula
Source: MapMan bin assignment (PLAZA 5.0)

Genes assigned to this bin (1):
- Sp2g30660

Identifier: 22.3.4.10.1
Parent bin: Vesicle trafficking > post-Golgi trafficking > vesicle tethering > Golgin-mediated tethering
